Organism: Levilactobacillus acidifarinae DSM 19394 = JCM 15949. Proteins placed by automatic annotation (unreviewed entries).

Sub-pathway: S-adenosyl-L-methionine from L-methionine
Step 1 of 1: methionine adenosyltransferase (EC 2.5.1.6). Genes: metK (FD25_GL000880, A0A0R1LGV0)
  L-methionine + ATP + H2O = S-adenosyl-L-methionine + phosphate + diphosphate [RHEA:21080]

Pathway: S-adenosyl-L-methionine biosynthesis (amino-acid biosynthesis) in Levilactobacillus acidifarinae DSM 19394 = JCM 15949.
